Organism: Streptomyces albireticuli. Proteins placed by automatic annotation (unreviewed entries).

Sub-pathway: UMP from uracil
Step 1 of 1: uracil phosphoribosyltransferase (EC 2.4.2.9). Genes: upp (CK936_18870, A0A2A2D7T3)
  UMP + diphosphate = 5-phospho-alpha-D-ribose 1-diphosphate + uracil [RHEA:13017]

Pathway: UMP biosynthesis via salvage pathway (pyrimidine metabolism) in Streptomyces albireticuli.
